# Fatty acid elongation - Colossoma macropomum (tambaqui)
KEGG pathway cmao00062
Organism: Colossoma macropomum (tambaqui) (Eukaryotes > Animals > Fishes > Characiformes)
Genes are placed on KEGG's reference pathway by orthology. The organism may not use every step.
Class: Metabolism > Lipid metabolism

## Fatty acid elongation in mitochondria (module M00085, complete in this genome)
1. Acyl-CoA + Acetyl-CoA => 3-Oxoacyl-CoA. Acyl-CoA + Acetyl-CoA <=> CoA + 3-Oxoacyl-CoA (R00391, EC 2.3.1.16). Catalysed by acetyl-CoA acyltransferase 2: acaa2 (118813505); acetyl-CoA acyltransferase: hadhb (118815191).
2. 3-Oxoacyl-CoA <=> (3S)-3-Hydroxyacyl-CoA. (3S)-3-Hydroxyacyl-CoA + NAD+ <=> 3-Oxoacyl-CoA + NADH + H+ (R01778, EC 1.1.1.211, 1.1.1.35). Catalysed by 3-hydroxyacyl-CoA dehydrogenase: hadh (118810858); enoyl-CoA hydratase / long-chain 3-hydroxyacyl-CoA dehydrogenase: hadhaa (118815199), hadhab (118824197).
3. (3S)-3-Hydroxyacyl-CoA <=> trans-2,3-Dehydroacyl-CoA. (3S)-3-Hydroxyacyl-CoA <=> trans-2,3-Dehydroacyl-CoA + H2O (R02685, EC 4.2.1.17). Catalysed by enoyl-CoA hydratase: echs1 (118810700); enoyl-CoA hydratase / long-chain 3-hydroxyacyl-CoA dehydrogenase: hadhaa, hadhab.
4. trans-2,3-Dehydroacyl-CoA => Acyl-CoA. Acyl-CoA + NADP+ <=> trans-2,3-Dehydroacyl-CoA + NADPH + H+ (R07162, EC 1.3.1.38). Catalysed by mitochondrial enoyl-[acyl-carrier protein] reductase / trans-2-enoyl-CoA reductase: 118816221, mecr (118818985).
5. From the substrate of step 1: Butanoyl-CoA + Acetyl-CoA => 3-Oxohexanoyl-CoA. Acetyl-CoA + Butanoyl-CoA <=> CoA + 3-Oxohexanoyl-CoA (R01177, EC 2.3.1.16). Catalysed by acetyl-CoA acyltransferase 2: acaa2; acetyl-CoA acyltransferase: hadhb.
6. 3-Oxohexanoyl-CoA <=> (S)-Hydroxyhexanoyl-CoA. (S)-Hydroxyhexanoyl-CoA + NAD+ <=> 3-Oxohexanoyl-CoA + NADH + H+ (R04748, EC 1.1.1.211, 1.1.1.35). Catalysed by 3-hydroxyacyl-CoA dehydrogenase: hadh; enoyl-CoA hydratase / long-chain 3-hydroxyacyl-CoA dehydrogenase: hadhaa, hadhab.
7. (S)-Hydroxyhexanoyl-CoA <=> trans-Hex-2-enoyl-CoA. (S)-Hydroxyhexanoyl-CoA <=> trans-Hex-2-enoyl-CoA + H2O (R04749, EC 4.2.1.17). Catalysed by enoyl-CoA hydratase: echs1; enoyl-CoA hydratase / long-chain 3-hydroxyacyl-CoA dehydrogenase: hadhaa, hadhab.
8. trans-Hex-2-enoyl-CoA => Hexanoyl-CoA. trans-Hex-2-enoyl-CoA + NADPH + H+ <=> Hexanoyl-CoA + NADP+ (R06985, EC 1.3.1.38). Catalysed by mitochondrial enoyl-[acyl-carrier protein] reductase / trans-2-enoyl-CoA reductase: 118816221, mecr.
9. Hexanoyl-CoA + Acetyl-CoA => 3-Oxooctanoyl-CoA. Hexanoyl-CoA + Acetyl-CoA <=> CoA + 3-Oxooctanoyl-CoA (R04747, EC 2.3.1.16). Catalysed by acetyl-CoA acyltransferase 2: acaa2; acetyl-CoA acyltransferase: hadhb.
10. 3-Oxooctanoyl-CoA <=> (S)-3-Hydroxyoctanoyl-CoA. (S)-3-Hydroxyoctanoyl-CoA + NAD+ <=> 3-Oxooctanoyl-CoA + NADH + H+ (R04745, EC 1.1.1.211, 1.1.1.35). Catalysed by 3-hydroxyacyl-CoA dehydrogenase: hadh; enoyl-CoA hydratase / long-chain 3-hydroxyacyl-CoA dehydrogenase: hadhaa, hadhab.
11. (S)-3-Hydroxyoctanoyl-CoA <=> trans-Oct-2-enoyl-CoA. (S)-3-Hydroxyoctanoyl-CoA <=> trans-Oct-2-enoyl-CoA + H2O (R04746, EC 4.2.1.17). Catalysed by enoyl-CoA hydratase: echs1; enoyl-CoA hydratase / long-chain 3-hydroxyacyl-CoA dehydrogenase: hadhaa, hadhab.
12. trans-Oct-2-enoyl-CoA => Octanoyl-CoA. Octanoyl-CoA + NADP+ <=> trans-Oct-2-enoyl-CoA + NADPH + H+ (R03776, EC 1.3.1.38). Catalysed by mitochondrial enoyl-[acyl-carrier protein] reductase / trans-2-enoyl-CoA reductase: 118816221, mecr.
13. Octanoyl-CoA + Acetyl-CoA => 3-Oxodecanoyl-CoA. Octanoyl-CoA + Acetyl-CoA <=> CoA + 3-Oxodecanoyl-CoA (R03778, EC 2.3.1.16). Catalysed by acetyl-CoA acyltransferase 2: acaa2; acetyl-CoA acyltransferase: hadhb.
14. 3-Oxodecanoyl-CoA <=> (S)-Hydroxydecanoyl-CoA. (S)-Hydroxydecanoyl-CoA + NAD+ <=> 3-Oxodecanoyl-CoA + NADH + H+ (R04743, EC 1.1.1.211, 1.1.1.35). Catalysed by 3-hydroxyacyl-CoA dehydrogenase: hadh; enoyl-CoA hydratase / long-chain 3-hydroxyacyl-CoA dehydrogenase: hadhaa, hadhab.
15. (S)-Hydroxydecanoyl-CoA <=> trans-Dec-2-enoyl-CoA. (S)-Hydroxydecanoyl-CoA <=> trans-Dec-2-enoyl-CoA + H2O (R04744, EC 4.2.1.17). Catalysed by enoyl-CoA hydratase: echs1; enoyl-CoA hydratase / long-chain 3-hydroxyacyl-CoA dehydrogenase: hadhaa, hadhab.
16. trans-Dec-2-enoyl-CoA => Decanoyl-CoA. Decanoyl-CoA + NADP+ <=> trans-Dec-2-enoyl-CoA + NADPH + H+ (R04753, EC 1.3.1.38). Catalysed by mitochondrial enoyl-[acyl-carrier protein] reductase / trans-2-enoyl-CoA reductase: 118816221, mecr.
17. Decanoyl-CoA + Acetyl-CoA => 3-Oxododecanoyl-CoA. Decanoyl-CoA + Acetyl-CoA <=> CoA + 3-Oxododecanoyl-CoA (R04742, EC 2.3.1.16). Catalysed by acetyl-CoA acyltransferase 2: acaa2; acetyl-CoA acyltransferase: hadhb.
18. 3-Oxododecanoyl-CoA <=> (S)-3-Hydroxydodecanoyl-CoA. (S)-3-Hydroxydodecanoyl-CoA + NAD+ <=> 3-Oxododecanoyl-CoA + NADH + H+ (R04741, EC 1.1.1.211, 1.1.1.35). Catalysed by 3-hydroxyacyl-CoA dehydrogenase: hadh; enoyl-CoA hydratase / long-chain 3-hydroxyacyl-CoA dehydrogenase: hadhaa, hadhab.
19. (S)-3-Hydroxydodecanoyl-CoA <=> 2-trans-Dodecenoyl-CoA. (S)-3-Hydroxydodecanoyl-CoA <=> 2-trans-Dodecenoyl-CoA + H2O (R04170, EC 4.2.1.17). Catalysed by enoyl-CoA hydratase: echs1; enoyl-CoA hydratase / long-chain 3-hydroxyacyl-CoA dehydrogenase: hadhaa, hadhab.
20. 2-trans-Dodecenoyl-CoA => Lauroyl-CoA. Lauroyl-CoA + NADP+ <=> 2-trans-Dodecenoyl-CoA + NADPH + H+ (R03856, EC 1.3.1.38). Catalysed by mitochondrial enoyl-[acyl-carrier protein] reductase / trans-2-enoyl-CoA reductase: 118816221, mecr.
21. Lauroyl-CoA + Acetyl-CoA => 3-Oxotetradecanoyl-CoA. Lauroyl-CoA + Acetyl-CoA <=> CoA + 3-Oxotetradecanoyl-CoA (R03858, EC 2.3.1.16). Catalysed by acetyl-CoA acyltransferase 2: acaa2; acetyl-CoA acyltransferase: hadhb.
22. 3-Oxotetradecanoyl-CoA <=> (S)-3-Hydroxytetradecanoyl-CoA. (S)-3-Hydroxytetradecanoyl-CoA + NAD+ <=> 3-Oxotetradecanoyl-CoA + NADH (R04739, EC 1.1.1.211, 1.1.1.35). Catalysed by 3-hydroxyacyl-CoA dehydrogenase: hadh; enoyl-CoA hydratase / long-chain 3-hydroxyacyl-CoA dehydrogenase: hadhaa, hadhab.
23. (S)-3-Hydroxytetradecanoyl-CoA <=> trans-Tetradec-2-enoyl-CoA. (S)-3-Hydroxytetradecanoyl-CoA <=> trans-Tetradec-2-enoyl-CoA + H2O (R04740, EC 4.2.1.17). Catalysed by enoyl-CoA hydratase: echs1; enoyl-CoA hydratase / long-chain 3-hydroxyacyl-CoA dehydrogenase: hadhaa, hadhab.
24. trans-Tetradec-2-enoyl-CoA => Tetradecanoyl-CoA. Tetradecanoyl-CoA + NADP+ <=> trans-Tetradec-2-enoyl-CoA + NADPH + H+ (R03989, EC 1.3.1.38). Catalysed by mitochondrial enoyl-[acyl-carrier protein] reductase / trans-2-enoyl-CoA reductase: 118816221, mecr.
25. Tetradecanoyl-CoA + Acetyl-CoA => 3-Oxopalmitoyl-CoA. Tetradecanoyl-CoA + Acetyl-CoA <=> CoA + 3-Oxopalmitoyl-CoA (R03991, EC 2.3.1.16). Catalysed by acetyl-CoA acyltransferase 2: acaa2; acetyl-CoA acyltransferase: hadhb.
26. 3-Oxopalmitoyl-CoA <=> (S)-3-Hydroxyhexadecanoyl-CoA. (S)-3-Hydroxyhexadecanoyl-CoA + NAD+ <=> 3-Oxopalmitoyl-CoA + NADH + H+ (R04737, EC 1.1.1.211, 1.1.1.35). Catalysed by 3-hydroxyacyl-CoA dehydrogenase: hadh; enoyl-CoA hydratase / long-chain 3-hydroxyacyl-CoA dehydrogenase: hadhaa, hadhab.
27. (S)-3-Hydroxyhexadecanoyl-CoA <=> trans-Hexadec-2-enoyl-CoA. (S)-3-Hydroxyhexadecanoyl-CoA <=> trans-Hexadec-2-enoyl-CoA + H2O (R04738, EC 4.2.1.17). Catalysed by enoyl-CoA hydratase: echs1; enoyl-CoA hydratase / long-chain 3-hydroxyacyl-CoA dehydrogenase: hadhaa, hadhab.
28. trans-Hexadec-2-enoyl-CoA => Palmitoyl-CoA. Palmitoyl-CoA + NADP+ <=> trans-Hexadec-2-enoyl-CoA + NADPH + H+ (R01278, EC 1.3.1.38). Catalysed by mitochondrial enoyl-[acyl-carrier protein] reductase / trans-2-enoyl-CoA reductase: 118816221, mecr.

## Further reactions
  Palmitoyl-CoA => Hexadecanoic acid. Palmitoyl-CoA + H2O <=> CoA + Hexadecanoic acid (R01274, EC 3.1.2.2, 3.1.2.22). Catalysed by acyl-coenzyme A thioesterase 1/2/4: acot19 (118811718), 118815697, 118815698; palmitoyl-protein thioesterase: ppt2a.2 (118796730), ppt1 (118805630), ppt2b (118812034); acyl-coenzyme A thioesterase 7: acot7 (118813585).
  Malonyl-CoA + Very-long-chain acyl-CoA => Very-long-chain 3-oxoacyl-CoA. Very-long-chain acyl-CoA + Malonyl-CoA <=> Very-long-chain 3-oxoacyl-CoA + CO2 + CoA (R10825, EC 2.3.1.199). Catalysed by elongation of very long chain fatty acids protein 6: elovl6 (118807294), zgc:92749 (118808981); elongation of very long chain fatty acids protein 2: elovl2 (118800448); elongation of very long chain fatty acids protein 5: elovl5 (118810114); elongation of very long chain fatty acids protein 1: elovl1a (118797408), elovl1b (118819565); elongation of very long chain fatty acids protein 4: elovl8a (118797046), elovl4b (118801792), elovl8b (118813945), elovl4a (118820068); elongation of very long chain fatty acids protein 7: elovl7a (118813858), elovl7b (118824850).
  Very-long-chain 3-oxoacyl-CoA => Very-long-chain (3R)-3-hydroxyacyl-CoA. Very-long-chain (3R)-3-hydroxyacyl-CoA + NADP+ <=> Very-long-chain 3-oxoacyl-CoA + NADPH + H+ (R10826, EC 1.1.1.330). Catalysed by 17beta-estradiol 17-dehydrogenase / very-long-chain 3-oxoacyl-CoA reductase: hsd20b2 (118803836), hsd17b12a (118811761), hsd17b12b (118817549).
  Very-long-chain (3R)-3-hydroxyacyl-CoA => Very-long-chain trans-2,3-dehydroacyl-CoA. Very-long-chain (3R)-3-hydroxyacyl-CoA <=> Very-long-chain trans-2,3-dehydroacyl-CoA + H2O (R10827, EC 4.2.1.134). Catalysed by very-long-chain (3R)-3-hydroxyacyl-CoA dehydratase: hacd3 (118817779), 118819334, hacd2 (118823219), hacd4 (118825488), hacd1 (118825560).
  Very-long-chain trans-2,3-dehydroacyl-CoA => Long-chain acyl-CoA. Very-long-chain acyl-CoA + NADP+ <=> Very-long-chain trans-2,3-dehydroacyl-CoA + NADPH + H+ (R10828, EC 1.3.1.93). Catalysed by very-long-chain enoyl-CoA reductase: 118797394, 118797812, tecra (118806093), 118815441.
  Long-chain acyl-CoA => Long-chain fatty acid. Long-chain acyl-CoA + H2O <=> Long-chain fatty acid + CoA (R09450, EC 3.1.2.2). Catalysed by acyl-coenzyme A thioesterase 1/2/4: acot19, 118815697, 118815698; acyl-coenzyme A thioesterase THEM4: them4 (118817925); acyl-coenzyme A thioesterase 7: acot7; acyl-coenzyme A thioesterase MBLAC2: mblac2 (118827682).

## Compounds on the reference map, across all species
Acetyl-CoA; Acyl-CoA; Malonyl-CoA; Butanoyl-CoA; Palmitoyl-CoA; Fatty acid; Hexadecanoic acid; 3-Oxoacyl-CoA; 2,3-Dehydroacyl-CoA; Long-chain fatty acid; (3S)-3-Hydroxyacyl-CoA; trans-2,3-Dehydroacyl-CoA; Lauroyl-CoA; Octanoyl-CoA; Tetradecanoyl-CoA; Long-chain acyl-CoA; 2-trans-Dodecenoyl-CoA; (S)-3-Hydroxyhexadecanoyl-CoA; 3-Oxopalmitoyl-CoA; (S)-3-Hydroxytetradecanoyl-CoA; 3-Oxotetradecanoyl-CoA; (S)-3-Hydroxydodecanoyl-CoA; 3-Oxododecanoyl-CoA; (S)-Hydroxydecanoyl-CoA; 3-Oxodecanoyl-CoA; (S)-3-Hydroxyoctanoyl-CoA; 3-Oxooctanoyl-CoA; (S)-Hydroxyhexanoyl-CoA; 3-Oxohexanoyl-CoA; Hexanoyl-CoA; trans-Hex-2-enoyl-CoA; trans-Hexadec-2-enoyl-CoA; trans-Tetradec-2-enoyl-CoA; Decanoyl-CoA; trans-Dec-2-enoyl-CoA; trans-Oct-2-enoyl-CoA; Very-long-chain acyl-CoA; Very-long-chain 3-oxoacyl-CoA; Very-long-chain (3R)-3-hydroxyacyl-CoA; Very-long-chain trans-2,3-dehydroacyl-CoA

## Modules complete in this genome
  Fatty acid elongation in endoplasmic reticulum (M00415)
  Fatty acid elongation in mitochondria (M00085)

## Related pathways
  Fatty acid degradation
